Vesicle trafficking > retrograde trafficking > Coat protein I (COPI) coatomer machinery > coat protein recruiting > ARF-GTPase guanyl-nucleotide exchange > ARF-GEF factor (GBF)
Arabidopsis thaliana, MapMan bin assignment (MapMan store resource 532)

Identifier: 22.2.1.2.2.1
Parent bin: Vesicle trafficking > retrograde trafficking > Coat protein I (COPI) coatomer machinery > coat protein recruiting > ARF-GTPase guanyl-nucleotide exchange

Genes assigned to this bin (3):
- GNL2 (GNOM-like 2)
- GNL1 (GNOM-like 1)
- GN (sec7 domain-containing protein)
